Organism: Tarenaya hassleriana
Source: MapMan bin assignment (PLAZA 5.0)

Subgroup 1 (2):
THA.LOC104813142, THA.LOC104817112

E1 (1):
THA.LOC104811587

E2 (3):
THA.LOC104800327, THA.LOC104800328, THA.LOC104807850

E3 (1):
THA.LOC104799457

MapMan bin: Protein homeostasis > ubiquitin-proteasome system > ubiquitin-fold protein conjugation > UFM conjugation
Identifier: 19.2.2.6
Parent bin: Protein homeostasis > ubiquitin-proteasome system > ubiquitin-fold protein conjugation
Child terms with annotated genes: Protein homeostasis > ubiquitin-proteasome system > ubiquitin-fold protein conjugation > UFM conjugation > ubiquitin-fold protein (UFM) (2); Protein homeostasis > ubiquitin-proteasome system > ubiquitin-fold protein conjugation > UFM conjugation > UFM-activating E1 protein (1); Protein homeostasis > ubiquitin-proteasome system > ubiquitin-fold protein conjugation > UFM conjugation > UFM-conjugation E2 protein (3); Protein homeostasis > ubiquitin-proteasome system > ubiquitin-fold protein conjugation > UFM conjugation > UFM-ligase E3 protein (1)
